Regulon: MLOC_62554 targets
Species: Hordeum vulgare
Database: PlantRegMap
Method: promoter scan with the factor's binding motif, no further support

Genes with the motif in their promoter (201):
MLOC_53171, MLOC_69039, MLOC_77802, MLOC_7690, MLOC_27537, MLOC_6380, MLOC_4510, MLOC_66858, MLOC_36782, MLOC_64088, MLOC_14279, MLOC_20354, MLOC_77423, MLOC_34708, MLOC_75367, MLOC_10182, MLOC_18160, MLOC_65565, MLOC_8260, MLOC_6242, MLOC_70761, MLOC_37085, MLOC_55933, MLOC_51464, MLOC_19210,
MLOC_11106, MLOC_68666, MLOC_51828, MLOC_10955, MLOC_4713, MLOC_52880, MLOC_60235, MLOC_20397, MLOC_20270, MLOC_48449, MLOC_64644, MLOC_71727, MLOC_80513, MLOC_52717, MLOC_61634, MLOC_6969, MLOC_51915, MLOC_55509, MLOC_71728, MLOC_58140, MLOC_7955, MLOC_58123, MLOC_8035, MLOC_50968, MLOC_7071,
MLOC_65071, MLOC_5439, MLOC_16682, MLOC_72996, MLOC_69460, MLOC_61107, MLOC_61078, MLOC_18648, MLOC_17216, MLOC_46615, MLOC_37184, MLOC_75795, MLOC_7429, MLOC_54991, MLOC_65491, MLOC_3474, MLOC_38514, MLOC_19124, MLOC_81966, MLOC_63069, MLOC_37004, MLOC_78960, MLOC_58795, MLOC_61970, MLOC_63226,
MLOC_5800, MLOC_69650, MLOC_24260, MLOC_54731, MLOC_64376, MLOC_39726, MLOC_12062, MLOC_45120, MLOC_1974, MLOC_79523, MLOC_10203, MLOC_64213, MLOC_53537, MLOC_70578, MLOC_14430, MLOC_62179, MLOC_65569, MLOC_3617, MLOC_31107, MLOC_3449, MLOC_10982, MLOC_69804, MLOC_1224, MLOC_39825, MLOC_71382,
MLOC_54969, MLOC_56336, MLOC_80871, MLOC_21771, MLOC_7163, MLOC_54346, MLOC_77218, MLOC_79656, MLOC_57112, MLOC_6039, MLOC_71884, MLOC_6563, MLOC_64016, MLOC_30598, MLOC_75631, MLOC_14435, MLOC_75428, MLOC_1742, MLOC_14206, MLOC_60997, MLOC_40531, MLOC_78365, MLOC_63284, MLOC_4570, MLOC_76394,
MLOC_20113, MLOC_55748, MLOC_40221, MLOC_14582, MLOC_54024, MLOC_70403, MLOC_61515, MLOC_65452, MLOC_10155, MLOC_19593, MLOC_18719, MLOC_45465, MLOC_39511, MLOC_50938, MLOC_69866, MLOC_31769, MLOC_63320, MLOC_38808, MLOC_45012, MLOC_16000, MLOC_60461, MLOC_17775, MLOC_50671, MLOC_79184, MLOC_6883,
MLOC_62063, MLOC_54855, MLOC_37378, MLOC_13461, MLOC_18092, MLOC_5782, MLOC_9183, MLOC_39000, MLOC_68085, MLOC_5402, MLOC_52751, MLOC_43430, MLOC_62389, MLOC_59156, MLOC_78948, MLOC_77667, MLOC_53422, MLOC_22343, MLOC_62525, MLOC_19594, MLOC_38740, MLOC_7269, MLOC_13299, MLOC_67899, MLOC_26720,
MLOC_26380, MLOC_66027, MLOC_80531, MLOC_63161, MLOC_55406, MLOC_51, MLOC_71571, MLOC_38066, MLOC_61111, MLOC_3701, MLOC_34539, MLOC_68290, MLOC_51144, MLOC_71964, MLOC_2263, MLOC_74948, MLOC_56366, MLOC_3952, MLOC_3707, MLOC_73572, MLOC_34364, MLOC_7795, MLOC_25879, MLOC_30803, MLOC_53950,
MLOC_69565
